A KEGG organism pathway
Organism: Bradyrhizobium pachyrhizi (Prokaryotes > Bacteria > Alphaproteobacteria > Bradyrhizobium)
The steps and any description are KEGG's general ones. This genome's genes are matched to them by orthology.

[Reactions]
* Palmitoyl-CoA => Hexadecanoic acid. Palmitoyl-CoA + H2O <=> CoA + Hexadecanoic acid (R01274, EC 3.1.2.2, 3.1.2.20, 3.1.2.-). Catalysed by acyl-CoA thioesterase I: QA639_02070, QA639_15395; acyl-CoA thioesterase II: tesB (QA639_01210); acyl-CoA thioesterase: QA639_11000.
* Stearoyl-CoA => Oleoyl-CoA. Stearoyl-CoA + 2 Ferrocytochrome b5 + Oxygen + 2 H+ <=> Oleoyl-CoA + 2 Ferricytochrome b5 + 2 H2O (R02222, EC 1.14.19.1). Catalysed by stearoyl-CoA desaturase (Delta-9 desaturase): QA639_06825.
* Palmitoyl-CoA => Palmitoleoyl-CoA. Palmitoyl-CoA + 2 Ferrocytochrome b5 + Oxygen + 2 H+ <=> Palmitoleoyl-CoA + 2 Ferricytochrome b5 + 2 H2O (R12173, EC 1.14.19.1). Catalysed by stearoyl-CoA desaturase (Delta-9 desaturase): QA639_06825.

This pathway is Biosynthesis of unsaturated fatty acids - Bradyrhizobium pachyrhizi.
KEGG pathway bpah01040
Class: Metabolism > Lipid metabolism
